A KEGG organism pathway
Organism: Comamonas terrigena (Prokaryotes > Bacteria > Betaproteobacteria > Comamonas)
Derived from the reference map by orthology, which does not show that the pathway is active here.
Only part of this genome's gene assignments is listed here.

## Reactions
- L-Methionine => S-Adenosyl-L-methionine. Orthophosphate + Diphosphate + S-Adenosyl-L-methionine <=> ATP + L-Methionine + H2O (R00177, EC 2.5.1.6). Catalysed by S-adenosylmethionine synthetase: metK (CT3_35200).
- 3-Dehydroshikimate => 3,5-Dehydroshikimate. 3-Dehydroshikimate + NADP+ <=> 3,5-Dehydroshikimate + NADPH + H+ (R12885, EC 1.1.1.25). Catalysed by shikimate dehydrogenase: aroE (CT3_35360).

The pathway described above: Biosynthesis of various plant secondary metabolites - Comamonas terrigena
KEGG pathway ctez00999
Class: Metabolism > Biosynthesis of other secondary metabolites
